CDP-diacylglycerol biosynthesis in [Bacillus] selenitireducens MLS10

Class: Phospholipid metabolism. Proteins placed by automatic annotation (unreviewed entries).

Sub-pathway: CDP-diacylglycerol from sn-glycerol 3-phosphate
Step 3 of 3: phosphatidate cytidylyltransferase (EC 2.7.7.41). Genes: Bsel_1779 (D6XU00)
  a 1,2-diacyl-sn-glycero-3-phosphate + CTP + H(+) = a CDP-1,2-diacyl-sn-glycerol + diphosphate [RHEA:16229]
